EMBL GEMs Acidiphilium angustum ATCC 35903: Arginine and proline metabolism
Organism: Acidiphilium angustum ATCC 35903
34 reactions and 33 genes.
The model file names no subsystems; reactions are grouped by the subsystem or pathway that their identifiers have in BiGG, VMH, KEGG or MetaCyc, so a group may be only a fragment of its pathway.

- N2-Acetyl-L-ornithine + H2O → Acetate + Ornithine in the cytosol. Acetylornithine deacetylase (EC 3.5.1.16), encoded by WP_035229892.1.
- Carbamoyl phosphate + Ornithine ⇌ L-Citrulline + H+ + Phosphate in the cytosol. Ornithine carbamoyltransferase (EC 2.1.3.3), encoded by WP_029312159.1 or WP_029312912.1.
- L-Aspartate + ATP + L-Citrulline → AMP + N(omega)-(L-Arginino)succinate + H+ + Diphosphate in the cytosol. Argininosuccinate synthase (EC 6.3.4.5), encoded by WP_029311551.1.
- N(omega)-(L-Arginino)succinate ⇌ L-Arginine + Fumarate in the cytosol. Argininosuccinate lyase (EC 4.3.2.1), encoded by WP_029311553.1.
- L-Arginine + H+ → Agmatine + CO2 in the cytosol. Arginine decarboxylase (EC 4.1.1.19), encoded by WP_029312625.1.
- Agmatine + H2O → Putrescine + Urea in the cytosol. Agmatinase (EC 3.5.3.11), encoded by WP_029310725.1.
- 2-Oxoglutarate + Putrescine → 4-Aminobutanal + L-Glutamate in the cytosol. Putrescine Transaminase (EC 2.6.1.82), no gene assigned.
- 4-Aminobutanal + H2O + NAD+ → 4-Aminobutanoate + 2 H+ + NADH in the cytosol. Aminobutyraldehyde dehydrogenase (EC 1.2.1.3), encoded by WP_029311773.1.
- 4-Aminobutanoate + 2-Oxoglutarate → L-Glutamate + Succinic semialdehyde in the cytosol. 4-aminobutyrate transaminase (EC 2.6.1.19), encoded by WP_029313487.1 or WP_081849109.1.
- Acetyl-CoA + L-Glutamate → N-Acetyl-L-glutamate + CoA + H+ in the cytosol. N-acetylglutamate synthase (EC 2.3.1.1), encoded by WP_029313466.1.
- N-Acetyl-L-glutamate + ATP → N-Acetyl-L-glutamyl 5-phosphate + ADP in the cytosol. Acetylglutamate kinase (EC 2.7.2.8), encoded by WP_029312618.1.
- N-Acetyl-L-glutamate 5-semialdehyde + NADP+ + Phosphate ⇌ N-Acetyl-L-glutamyl 5-phosphate + H+ + NADPH in the cytosol. N-acetyl-g-glutamyl-phosphate reductase (EC 1.2.1.38), encoded by WP_029312290.1.
- N2-Acetyl-L-ornithine + 2-Oxoglutarate ⇌ N-Acetyl-L-glutamate 5-semialdehyde + L-Glutamate in the cytosol. Acetylornithine transaminase (EC 2.6.1.11), encoded by WP_081849109.1.
- N-Acetyl-L-glutamate 5-semialdehyde + H2O → Acetate + L-Glutamate 5-semialdehyde in the cytosol. N-acetylornithine deacetylase, encoded by WP_035229892.1.
- L-Glutamate 5-semialdehyde → 1-Pyrroline-5-carboxylate + H+ + H2O in the cytosol. L-glutamate 5-semialdehyde dehydratase (spontaneous), spontaneous (no gene).
- 1-Pyrroline-5-carboxylate + 2 H2O + NAD+ → L-Glutamate + H+ + NADH in the cytosol. 1-pyrroline-5-carboxylate dehydrogenase (EC 1.5.1.12), encoded by WP_029310986.1.
- ATP + L-Glutamate → ADP + L-Glutamate 5-phosphate in the cytosol. Glutamate 5-kinase (EC 2.7.2.11), encoded by WP_029310667.1.
- L-Glutamate 5-phosphate + H+ + NADPH → L-Glutamate 5-semialdehyde + NADP+ + Phosphate in the cytosol. Glutamate-5-semialdehyde dehydrogenase (EC 1.2.1.41), encoded by WP_029311873.1.
- L-Glutamate + 2-keto-4-methylthiobutyrate → 2-Oxoglutarate + L-Methionine in the cytosol. 2-keto-4-methylthiobutyrate transamination (EC 2.6.1.5, 2.6.1.57), encoded by WP_029313650.1.
- 2-Oxoglutarate + Ornithine → L-Glutamate + L-Glutamate 5-semialdehyde in the cytosol. Ornithine transaminase (EC 2.6.1.13), encoded by WP_081849109.1.
- 1-Pyrroline-5-carboxylate + 2 H+ + NADPH → NADP+ + L-Proline in the cytosol. Pyrroline-5-carboxylate reductase (EC 1.5.1.2), encoded by WP_029312126.1.
- FAD + L-Proline → 1-Pyrroline-5-carboxylate + FADH2 + H+ in the cytosol. Proline dehydrogenase (EC 1.5.99.8), encoded by WP_029310986.1.
- H+ + NADH + Succinic semialdehyde ⇌ Gamma-hydroxybutyrate + NAD+ in the cytosol. Gamma-hydroxybutyrate dehydrogenase (NADH) (EC 1.1.1.61), encoded by WP_029310445.1.
- H2O + NAD+ + Succinic semialdehyde → 2 H+ + NADH + Succinate in the cytosol. Succinate-semialdehyde dehydrogenase (NAD) (EC 1.2.1.24), encoded by WP_029311537.1 or WP_029312655.1.
- H2O + NADP+ + Succinic semialdehyde → 2 H+ + NADPH + Succinate in the cytosol. Succinate-semialdehyde dehydrogenase (NADP) (EC 1.2.1.79), encoded by WP_029311537.1 or WP_029312454.1 or WP_029312655.1.
- S-Adenosylmethioninamine + Putrescine → 5-Methylthioadenosine + H+ + Spermidine in the cytosol. Spermidine synthase (EC 2.5.1.16), encoded by WP_029313529.1.
- 5-Methylthioadenosine + Phosphate → Adenine + 5-Methylthio-5-deoxy-D-ribose 1-phosphate in the cytosol. 5  methylthioadenosine phosphorylase (EC 2.4.2.28), encoded by WP_029314256.1.
- 5-Methylthio-5-deoxy-D-ribose 1-phosphate ⇌ 5-Methylthio-5-deoxy-D-ribulose 1-phosphate in the cytosol. 5-methylthioribose-1-phosphate isomerase (EC 5.3.1.23), encoded by WP_029311171.1.
- 5-Methylthio-5-deoxy-D-ribulose 1-phosphate → H2O + 2,3-diketo-5-methylthio-1-phosphopentane in the cytosol. 5-Methylthio-5-deoxy-D-ribulose 1-phosphate dehydratase (EC 4.2.1.109), no gene assigned.
- 3 H2O + 2,3-diketo-5-methylthio-1-phosphopentane → Formate + 6 H+ + Phosphate + 2-keto-4-methylthiobutyrate in the cytosol. 2 3 diketo 5 methylthio 1 phosphopentane degradation reaction, no gene assigned.
- H+ + Ornithine → CO2 + Putrescine in the cytosol. Ornithine Decarboxylase (EC 4.1.1.17), encoded by WP_029312459.1 or WP_029312665.1.
- S-Adenosyl-L-methionine + H+ → S-Adenosylmethioninamine + CO2 in the cytosol. Adenosylmethionine decarboxylase (EC 4.1.1.50), encoded by WP_029313531.1.
- H2O + L-Prolinylglycine → Glycine + L-Proline in the cytosol. Aminopeptidase (pro-gly), encoded by WP_029311041.1 or WP_029311827.1 or WP_029313038.1.
- 2 ATP + L-Glutamine + H2O + Bicarbonate → 2 ADP + Carbamoyl phosphate + L-Glutamate + 2 H+ + Phosphate in the cytosol. Carbamoyl-phosphate synthase (glutamine-hydrolysing) (EC 6.3.5.5), encoded by WP_029314713.1 or WP_029314716.1 or (WP_029314713.1 and WP_029314716.1).